A KEGG organism pathway
Organism: Raphidiopsis curvata (Prokaryotes > Bacteria > Cyanobacteriota > Raphidiopsis)
Genes are placed on KEGG's reference pathway by orthology. The organism may not use every step.

## Reaction sequence 1 (genes listed for only part of it)
Step 1: Tetrahydrofolate <=> 5,10-Methylenetetrahydrofolate. 5,10-Methylenetetrahydrofolate + Glycine + H2O <=> Tetrahydrofolate + L-Serine (R00945, EC 2.1.2.1). Catalysed by glycine hydroxymethyltransferase: NIES932_16650.
Step 2: 5,10-Methylenetetrahydrofolate <=> 5,10-Methenyltetrahydrofolate. 5,10-Methylenetetrahydrofolate + NADP+ <=> 5,10-Methenyltetrahydrofolate + NADPH (R01220, EC 1.5.1.5). Catalysed by methylenetetrahydrofolate dehydrogenase (NADP+) / methenyltetrahydrofolate cyclohydrolase: NIES932_06730.
Step 3: 5,10-Methenyltetrahydrofolate <=> 10-Formyltetrahydrofolate. 5,10-Methenyltetrahydrofolate + H2O <=> 10-Formyltetrahydrofolate + H+ (R01655, EC 3.5.4.9). Catalysed by methylenetetrahydrofolate dehydrogenase (NADP+) / methenyltetrahydrofolate cyclohydrolase: NIES932_06730.
Step 4: 10-Formyltetrahydrofolate <=> Tetrahydrofolate. Reaction R00943. No gene is listed for this step.

## Reaction sequence 2 (genes listed for only part of it)
Step 1: L-Methionine => S-Adenosyl-L-methionine. Orthophosphate + Diphosphate + S-Adenosyl-L-methionine <=> ATP + L-Methionine + H2O (R00177, EC 2.5.1.6). Catalysed by S-adenosylmethionine synthetase: NIES932_23570.
Step 2: S-Adenosyl-L-methionine => S-Adenosyl-L-homocysteine. S-Adenosyl-L-methionine + DNA cytosine <=> S-Adenosyl-L-homocysteine + 5-Methylcytosine in DNA (R04858, EC 2.1.1.37). Catalysed by DNA (cytosine-5)-methyltransferase 1: NIES932_07520, NIES932_13760, NIES932_29910.
Step 3: S-Adenosyl-L-homocysteine => L-Homocysteine. S-Adenosyl-L-homocysteine + H2O <=> Adenosine + L-Homocysteine (R00192, EC 3.13.2.1). Catalysed by adenosylhomocysteinase: NIES932_05100.
Step 4: L-Serine + L-Homocysteine => L-Cystathionine. Reaction R01290. No gene is listed for this step.

## Further reactions
5-Methyltetrahydrofolate <=> Tetrahydrofolate. 5-Methyltetrahydrofolate + L-Homocysteine <=> Tetrahydrofolate + L-Methionine (R00946, EC 2.1.1.13). Catalysed by 5-methyltetrahydrofolate--homocysteine methyltransferase: NIES932_13550.
Tetrahydrofolate <=> 5,10-Methylenetetrahydrofolate. [Protein]-S8-aminomethyldihydrolipoyllysine + Tetrahydrofolate <=> Dihydrolipoylprotein + 5,10-Methylenetetrahydrofolate + Ammonia (R04125, EC 2.1.2.10). Catalysed by glycine cleavage system T protein (aminomethyltransferase): NIES932_07070.
5,10-Methylenetetrahydrofolate <=> Dihydrofolate. dUMP + 5,10-Methylenetetrahydrofolate <=> Dihydrofolate + dTMP (R02101, EC 2.1.1.45). Catalysed by thymidylate synthase: NIES932_10700.
Dihydrofolate <=> Tetrahydrofolate. Tetrahydrofolate + NAD+ <=> Dihydrofolate + NADH + H+ (R00936, EC 1.5.1.3). Catalysed by dihydrofolate reductase: NIES932_24840.
Dihydrofolate <=> Tetrahydrofolate. Tetrahydrofolate + NADP+ <=> Dihydrofolate + NADPH + H+ (R00939, EC 1.5.1.3). Catalysed by dihydrofolate reductase: NIES932_24840.
5,10-Methylenetetrahydrofolate => 5-Methyltetrahydrofolate. 5-Methyltetrahydrofolate + NAD+ <=> 5,10-Methylenetetrahydrofolate + NADH + H+ (R07168, EC 1.5.1.54). Catalysed by methylenetetrahydrofolate reductase (NADH): NIES932_20660.
5,10-Methenyltetrahydrofolate => Folinic acid. Folinic acid <=> 5,10-Methenyltetrahydrofolate + H2O (R02300, EC 2.1.2.10). Catalysed by glycine cleavage system T protein (aminomethyltransferase): NIES932_07070.
Folinic acid => 5,10-Methenyltetrahydrofolate. ATP + Folinic acid + H+ <=> ADP + Orthophosphate + 5,10-Methenyltetrahydrofolate (R02301, EC 6.3.3.2). Catalysed by 5-formyltetrahydrofolate cyclo-ligase: NIES932_20910.
5,10-Methenyltetrahydrofolate => Tetrahydrofolate. 5'-Phosphoribosylglycinamide + 5,10-Methenyltetrahydrofolate + H2O <=> 5'-Phosphoribosyl-N-formylglycinamide + Tetrahydrofolate (R04326, EC 2.1.2.2). Catalysed by phosphoribosylglycinamide formyltransferase 1: NIES932_08140.
10-Formyltetrahydrofolate <=> Tetrahydrofolate. 10-Formyltetrahydrofolate + 5'-Phosphoribosylglycinamide <=> Tetrahydrofolate + 5'-Phosphoribosyl-N-formylglycinamide (R04325, EC 2.1.2.2). Catalysed by phosphoribosylglycinamide formyltransferase 1: NIES932_08140.
10-Formyltetrahydrofolate <=> Tetrahydrofolate. 10-Formyltetrahydrofolate + 1-(5'-Phosphoribosyl)-5-amino-4-imidazolecarboxamide <=> Tetrahydrofolate + 1-(5'-Phosphoribosyl)-5-formamido-4-imidazolecarboxamide (R04560, EC 2.1.2.3). Catalysed by phosphoribosylaminoimidazolecarboxamide formyltransferase / IMP cyclohydrolase: NIES932_16470.
Folate => Tetrahydrofolate. Tetrahydrofolate + 2 NAD+ <=> Folate + 2 NADH + 2 H+ (R00937, EC 1.5.1.3). Catalysed by dihydrofolate reductase: NIES932_24840.
Folate => Tetrahydrofolate. Tetrahydrofolate + 2 NADP+ <=> Folate + 2 NADPH + 2 H+ (R00940, EC 1.5.1.3). Catalysed by dihydrofolate reductase: NIES932_24840.
Folate <=> Dihydrofolate. Dihydrofolate + NAD+ <=> Folate + NADH + H+ (R02235, EC 1.5.1.3). Catalysed by dihydrofolate reductase: NIES932_24840.
Folate <=> Dihydrofolate. Dihydrofolate + NADP+ <=> Folate + NADPH + H+ (R02236, EC 1.5.1.3). Catalysed by dihydrofolate reductase: NIES932_24840.

## Other genes on the map
NIES932_04320: glycine dehydrogenase [K00281; EC 1.4.4.2]
NIES932_09000: dihydrolipoamide dehydrogenase [K00382; EC 1.8.1.4]
NIES932_07060: glycine cleavage system H protein [K02437]

This pathway is One carbon pool by folate - Raphidiopsis curvata.
KEGG pathway rcs00670
Class: Metabolism > Metabolism of cofactors and vitamins

## Modules complete in this genome
Glycine cleavage system (M00621)
